Nitrogen metabolism - Microlunatus phosphovorus
KEGG pathway mph00910
Organism: Microlunatus phosphovorus (Prokaryotes > Bacteria > Actinomycetota > Microlunatus)
Derived from the reference map by orthology, which does not show that the pathway is active here.
Class: Metabolism > Energy metabolism

[Assimilatory nitrate reduction, nitrate => ammonia (module M00531, complete in this genome)]
1. Nitrate <=> Nitrite. Nitrite + Acceptor + H2O <=> Nitrate + Reduced acceptor (R00798, EC 1.7.99.-). Catalysed by nitrate reductase / nitrite oxidoreductase, alpha subunit: narG (MLP_46640); nitrate reductase / nitrite oxidoreductase, beta subunit: narH (MLP_46650); assimilatory nitrate reductase catalytic subunit: MLP_35280; nitrate reductase gamma subunit: narI (MLP_46670).
2. Nitrite => Ammonia. Ammonia + 3 NAD+ + 2 H2O <=> Nitrite + 3 NADH + 3 H+ (R00787, EC 1.7.1.4). Catalysed by nitrite reductase [NAD(P)H] small subunit: MLP_35260; nitrite reductase [NAD(P)H] large subunit: MLP_35270. Alternatively: Ammonia + 3 NADP+ + 2 H2O <=> Nitrite + 3 NADPH + 3 H+ (R00789, EC 1.7.1.4). Catalysed by nitrite reductase [NAD(P)H] small subunit: MLP_35260; nitrite reductase [NAD(P)H] large subunit: MLP_35270.

[Denitrification, nitrate => nitrogen (module M00529, partly present)]
1. Nitrate <=> Nitrite. Reaction R00798 (narG, narH, MLP_35280, narI), as in step 1 of module M00531.
2. Nitrite => Nitric oxide. Nitric oxide + H2O + Ferricytochrome c <=> Nitrite + Ferrocytochrome c + H+ (R00783, EC 1.7.2.1). Catalysed by nitrite reductase (NO-forming): MLP_11520. Alternatively: Nitric oxide + H2O + Oxidized azurin <=> Nitrite + Reduced azurin + H+ (R00785, EC 1.7.2.1). Catalysed by nitrite reductase (NO-forming): MLP_11520.
3. Nitric oxide => Nitrous oxide. 2 Nitric oxide + 2 Ferrocytochrome c + 2 H+ <=> Nitrous oxide + 2 Ferricytochrome c + H2O (R00294, EC 1.7.2.5). Catalysed by nitric oxide reductase subunit B: MLP_45230.
4. Nitrous oxide => Nitrogen. Reaction R02804. No gene is listed for this step.

[Further reactions]
* Nitrate => Nitrite. Nitrate + Hydroquinone <=> Nitrite + Quinone + H2O (R09497, EC 1.7.5.1). Catalysed by nitrate reductase / nitrite oxidoreductase, alpha subunit: narG; nitrate reductase / nitrite oxidoreductase, beta subunit: narH; nitrate reductase gamma subunit: narI.
* Ammonia => L-Glutamine. ATP + L-Glutamate + Ammonia <=> ADP + Orthophosphate + L-Glutamine (R00253, EC 6.3.1.2). Catalysed by glutamine synthetase: glnA (MLP_18440), glnA (MLP_42440), MLP_42620.
* L-Glutamate <=> Ammonia. L-Glutamate + NAD+ + H2O <=> 2-Oxoglutarate + Ammonia + NADH + H+ (R00243, EC 1.4.1.2). Catalysed by glutamate dehydrogenase: gdh (MLP_32280).
* L-Glutamate <=> Ammonia. L-Glutamate + NADP+ + H2O <=> 2-Oxoglutarate + Ammonia + NADPH + H+ (R00248, EC 1.4.1.13, 1.4.1.4). Catalysed by glutamate dehydrogenase (NADP+): gdhA (MLP_32750); glutamate synthase (NADPH) large chain: gltB (MLP_29120); glutamate synthase (NADPH) small chain: gltD (MLP_29110).
* L-Glutamine => L-Glutamate. 2 L-Glutamate + NADP+ <=> L-Glutamine + 2-Oxoglutarate + NADPH + H+ (R00114, EC 1.4.1.13). Catalysed by glutamate synthase (NADPH) large chain: gltB; glutamate synthase (NADPH) small chain: gltD.
* CO2 => HCO3-. HCO3- + H+ <=> CO2 + H2O (R10092, EC 4.2.1.1). Catalysed by carbonic anhydrase: MLP_00610, MLP_04210.
* 2-Nitropropane => Nitrite. Ethylnitronate + Oxygen + Reduced FMN <=> Acetaldehyde + Nitrite + FMN + H2O (R00025, EC 1.13.12.16). Catalysed by nitronate monooxygenase: MLP_31300.

[Other genes on the map]
* MLP_35250: nitrate\/nitrite transporter [K02575]
* MLP_46680: nitrate\/nitrite transporter [K02575]

[Modules complete in this genome]
* Assimilatory nitrate reduction, nitrate => ammonia (M00531)
